Ubiquinone and other terpenoid-quinone biosynthesis in Alistipes dispar
Subsystem of 2585119.3 (emmamglass/ProbioticsAndWomensHealth), a genome-scale metabolic model of Alistipes dispar. It holds 14 reactions and 14 genes.
The model file names no subsystems; reactions are grouped by the subsystem or pathway that their identifiers have in BiGG, VMH, KEGG or MetaCyc, so a group may be only a fragment of its pathway.
The model names genes by KEGG entries, such as mdv:C5Q96_00430. These are probably homologs, not this organism's own genes.

1. Tyrosine Transaminase, EC 2.6.1.1, 2.6.1.5, 2.6.1.57
   L-Tyrosine + 2-Oxoglutarate ⇌ L-Glutamate + p-hydroxyphenylpyruvate  (cytosol)
   Genes: mdv:C5Q96_00430 or ada:A5CPEGH6_00180

2. rxn04673, EC 2.5.1.-
   1-4-Dihydroxy-2-naphthoate + Phytyl diphosphate → Demethylphylloquinone + CO2 + PPi + 2 H+  (cytosol)
   Genes: ada:A5CPEGH6_14450 or ada:A5CPEGH6_20530

3. rxn04674, EC 2.1.1.163
   S-Adenosyl-L-methionine + Demethylphylloquinone → Vitamin K1 + S-Adenosyl-homocysteine + H+  (cytosol)
   Genes: ada:A5CPEGH6_14940 or lrr:N134_06020

4. R08774, EC 2.1.1.201
   2-Polyprenyl-6-methoxy-1,4-benzoquinone + S-Adenosyl-L-methionine ⇌ 2-Polyprenyl-3-methyl-6-methoxy-1,4-benzoquinone + S-Adenosyl-homocysteine + H+  (cytosol)
   Genes: ada:A5CPEGH6_14940 or lrr:N134_06020

5. S-Adenosyl-L-Methione:Demethylmenaquinone Methyltransferase, EC 2.1.1.163
   S-Adenosyl-L-methionine + 2dmmq7 ⇌ mql7 + S-Adenosyl-homocysteine + H+  (cytosol)
   Genes: ada:A5CPEGH6_14940 or lrr:N134_06020

6. S-adenosyl-L-methione:demethylmenaquinol methyltransferase, EC 2.1.1.163
   Demethylmenaquinol + S-Adenosyl-L-methionine ⇌ Menaquinol + S-Adenosyl-homocysteine + H+  (cytosol)
   Genes: ada:A5CPEGH6_14940 or lrr:N134_06020

7. R05614, EC 2.1.1.64
   2-Octaprenyl-3-methyl-5-hydroxy-6-methoxy-1,4-benzoquinone + S-Adenosyl-L-methionine ⇌ Ubiquinone-8 + S-Adenosyl-homocysteine + 3 H+  (cytosol)
   Genes: nsi:A6J88_04270 or fib:A6C57_24035 or svi:Svir_20390

8. S-Adenosyl-L-Methionine:3-(All-Trans-Octaprenyl)Benzene-1,2-Diol 2-O-Methyltransferase, EC 2.1.1.222
   2-Octaprenyl-6-hydroxyphenol + S-Adenosyl-L-methionine ⇌ 2-Octaprenyl-6-methoxyphenol + S-Adenosyl-homocysteine + H+  (cytosol)
   Genes: nsi:A6J88_04270 or fib:A6C57_24035 or svi:Svir_20390

9. S-Adenosyl-L-Methionine:3-Polyprenylcatechol 1-O-Methyltransferase;, EC 2.1.1.-, 2.1.1.222
   3-Polyprenylcatechol + S-Adenosyl-L-methionine ⇌ 2-Polyprenyl-6-methoxyphenol + S-Adenosyl-homocysteine + H+  (cytosol)
   Genes: nsi:A6J88_04270 or fib:A6C57_24035 or svi:Svir_20390

10. R08781, EC 2.1.1.114, 2.1.1.64
   2-Polyprenyl-3-methyl-5-hydroxy-6-methoxy-1,4-benzoquinone + S-Adenosyl-L-methionine ⇌ S-Adenosyl-homocysteine + Q  (cytosol)
   Genes: nsi:A6J88_04270 or fib:A6C57_24035 or svi:Svir_20390

11. Nadh:Menaquinone Oxidoreductase, EC 1.6.5.2
   NADH + H+ + mql7 ⇌ NAD + Menaquinol  (cytosol)
   Genes: alh:G6N82_01675 or bbp:BBPR_1114

12. 4-Hydroxybenzoyl-CoA hydrolase, EC 3.1.2.23
   4-Hydroxybenzoyl-CoA + H2O → 4-Hydroxybenzoate + CoA + H+  (cytosol)
   Genes: mthd:A3224_03380 or prj:NCTC6933_00561

13. rxn03397_c, EC 2.1.1.201
   2-Octaprenyl-6-methoxy-1,4-benzoquinone + S-Adenosyl-L-methionine → 2-Octaprenyl-3-methyl-6-methoxy-1,4-benzoquinone + S-Adenosyl-homocysteine + H+  (cytosol)
   Genes: ada:A5CPEGH6_14940 or lrr:N134_06020

14. Sephchc Synthase, EC 2.2.1.9
   Isochorismate + 2-Oxoglutarate + H+ → 2-Succinyl-5-enolpyruvyl-6-hydroxy-3-cyclohexene-1-carboxylate + CO2  (cytosol)
   Genes: tpi:TREPR_2540